AMP biosynthesis via de novo pathway in Sphingopyxis alaskensis RB2256

Class: Purine metabolism. Proteins placed by automatic annotation (unreviewed entries).

Sub-pathway: AMP from IMP
Step 2 of 2: adenylosuccinate lyase (EC 4.3.2.2). Genes: Sala_1068 (Q1GU87)
  (2S)-2-[5-amino-1-(5-phospho-beta-D-ribosyl)imidazole-4-carboxamido]succinate = 5-amino-1-(5-phospho-beta-D-ribosyl)imidazole-4-carboxamide + fumarate [RHEA:23920]
  N(6)-(1,2-dicarboxyethyl)-AMP = fumarate + AMP [RHEA:16853]
